Organism: Trifolium pratense
Source: MapMan bin assignment (PLAZA 5.0)

Genes assigned to this bin (2):
- TPR.G19579
- TPR.G21306

MapMan bin: Secondary metabolism > terpenoids > mevalonate pathway > 3-hydroxy-3-methylglutaryl-CoA synthase
Identifier: 9.1.1.2
Parent bin: Secondary metabolism > terpenoids > mevalonate pathway
